NDST1: predicted functional interactions
Reactome functional interaction network. Organism: Homo sapiens.

NDST1 has a predicted functional interaction (classifier score) with NDST2 (0.96), NDST4 (0.96).